Organism: Asparagus officinalis
Source: MapMan bin assignment (PLAZA 5.0)

Genes assigned to this bin (1):
- evm.TU.AsparagusV1_06.205.V1.1

MapMan bin: Phytohormone action > cytokinin > perception and signal transduction > signalling pathway activator (CKI1)
Identifier: 11.4.2.3
Parent bin: Phytohormone action > cytokinin > perception and signal transduction
